AGORA2 Neglecta timonensis DSM 102082, a genome-scale metabolic model of Neglecta timonensis DSM 102082: subsystems with one or two reactions
Reactions are grouped by the subsystem they have in other AGORA2 strains.

Propanoate metabolism
1. Acetoacetyl Coenzyme A:Acetate Coa-Transferase (AACOAT), EC 6.2.1.16
   Acetoacetate + ATP + Coenzyme A → Acetoacetyl-CoA + AMP + Diphosphate  (cytoplasm)
   Genes: BN3911_RS11010
2. 2-Oxobutanoate formate lyase (OBTFL), EC 2.3.1.54
   2-Oxobutanoate + Coenzyme A → Formate + Propanoyl-CoA  (cytoplasm)
   Genes: BN3911_RS04070 or pflB [BN3911_RS15370] or BN3911_RS05900 or hypD [BN3911_RS14590] or BN3911_RS08385

Glutathione metabolism
1. Alanyl Aminopeptidase (Cys-Gly) (AMPTASECG), EC 3.4.11.1, 3.4.11.2, 3.4.11.23, 3.4.13.-, 3.4.13.18
   L-cysteinylglycine + Water → L-cysteine + Glycine  (cytoplasm)
   Genes: map [BN3911_RS04270] or BN3911_RS07510 or BN3911_RS14730
2. Gamma-glutamyltransferase (GGTA), EC 2.3.2.2
   L-cysteinylglycine + L-glutamate → Reduced glutathione + Water  (cytoplasm)

Benzoate degradation
1. 4-carboxymuconolactone decarboxylase (CMLDC), EC 4.1.1.44
   2-Carboxy-2,5-dihydro-5-oxofuran-2-acetate + proton → 5-Oxo-4,5-dihydrofuran-2-acetate + Carbon dioxide  (cytoplasm)
   Genes: BN3911_RS05930

Caprolactam degradation
1. epsilon-Caprolactone lactonohydrolase (EPSLNCLLH)
   Water + hexano-6-lactone ⇌ 6-Hydroxyhexanoate + proton  (cytoplasm)
   Genes: BN3911_RS08160 or BN3911_RS06020 or BN3911_RS08080

tRNA Charging
1. Glutamyl-tRNA synthetase (GLUTRS), EC 6.1.1.17
   ATP + L-glutamate + tRNA (Glu) → AMP + L-Glutamyl-tRNA(Glu) + Diphosphate  (cytoplasm)
   Genes: gltX [BN3911_RS10375] or gltX [BN3911_RS10375]
2. Prolyl-tRNA synthetase (PROTRS), EC 6.1.1.15
   ATP + L-proline + tRNA(Pro) → AMP + Diphosphate + L-Prolyl-tRNA(Pro)  (cytoplasm)
   Genes: BN3911_RS01045

Tetrahydrobiopterin metabolism
1. GTP Cyclohydrolase I (GTPCI), EC 3.5.4.16
   GTP + Water → 7,8-dihydroneopterin 3-triphosphate(4-) + Formate + proton  (cytoplasm)
   Genes: folE [BN3911_RS08285]

Inorganic ion metabolism
1. Hg:NADP+ oxidoreductase (HGOR)
   Mercury + Nicotinamide adenine dinucleotide phosphate ⇌ proton + Hg2+ + Nicotinamide adenine dinucleotide phosphate - reduced  (cytoplasm)
   Genes: BN3911_RS05275

Tryptophan metabolism
1. indolepyruvate ferredoxin oxidoreductase (IOR)
   Coenzyme A + Oxidized ferredoxin + proton + Indolepyruvate ⇌ Carbon dioxide + Reduced ferredoxin + S-2-(indol-3-yl)acetyl-CoA  (cytoplasm)
   Genes: BN3911_RS05770 or iorA [BN3911_RS05775]

Butanoate metabolism
1. acetoacetyl-CoA reductase (PHPB2), EC 1.1.1.36
   Acetoacetyl-CoA + proton + Nicotinamide adenine dinucleotide phosphate - reduced ⇌ (S)-3-hydroxybutanoyl-CoA(4-) + Nicotinamide adenine dinucleotide phosphate  (cytoplasm)
   Genes: BN3911_RS07890

Oxidative phosphorylation
1. Inorganic Diphosphatase (PPA), EC 3.6.1.1
   Water + Diphosphate → proton + 2 hydrogenphosphate  (cytoplasm)
   Genes: BN3911_RS05250

ROS detoxification
1. Superoxide Dismutase (SPODM), EC 1.15.1.1
   2 proton + 2 superoxide → Hydrogen peroxide + O2  (cytoplasm)
   Genes: BN3911_RS15715
2. Hydrogen-Peroxide:Hydrogen-Peroxide Oxidoreductase Ec:1.11.1.6 (r0010)
   2 Hydrogen peroxide → 2 Water + O2  (cytoplasm)
   Genes: BN3911_RS08995

Steroid metabolism
1. Steryl-Sulfatase (STS2), EC 3.1.6.2
   estrone 3-sulfate(1-) + Water → Estrone cytosol + proton + sulfate  (cytoplasm)
   Genes: BN3911_RS14880 or BN3911_RS15725

Thiamine metabolism
1. Thiamin Pyrophosphokinase (Ec 2.7.6.2) (TMDPK)
   ATP + Thiamin → AMP + proton + Thiamine diphosphate  (cytoplasm)
   Genes: BN3911_RS11700

Sulfur metabolism
1. Thioredoxin reductase (EC 1.8.1.9) (TRDRr)
   proton + Nicotinamide adenine dinucleotide phosphate - reduced + Oxidized thioredoxin ⇌ Nicotinamide adenine dinucleotide phosphate + Reduced thioredoxin  (cytoplasm)
   Genes: trxB [BN3911_RS03400] or BN3911_RS15825

CoA catabolism
1. ATP:Pantothenate 4-Phosphotransferase (r0679), EC 2.7.1.33
   N-[(R)-pantothenoyl]-L-cysteinate + ATP ⇌ N-((R)-4-Phosphopantothenoyl)-L-cysteine + ADP + proton  (cytoplasm)
   Genes: BN3911_RS02590